Organism: Erigeron canadensis
Source: MapMan bin assignment (PLAZA 5.0)

Genes assigned to this bin (4):
ECA236G2832, ECA246G4531, ECA240G0042, ECA236G4303

MapMan bin: Photosynthesis > photophosphorylation > photosystem II > assembly > thioredoxin (TRX-M)
Identifier: 1.1.1.3.22
Parent bin: Photosynthesis > photophosphorylation > photosystem II > assembly
